DNA replication in Erythrobacter longus

Class: Genetic information processing. Proteins placed by automatic annotation (unreviewed entries).

Member: ribonucleoside-diphosphate reductase (EC 1.17.4.1). Genes: EH31_15000 (A0A074M2Q9), EH31_14960 (A0A074MA75)
  a 2'-deoxyribonucleoside 5'-diphosphate + [thioredoxin]-disulfide + H2O = a ribonucleoside 5'-diphosphate + [thioredoxin]-dithiol [RHEA:23252]
